MapMan bin: RNA processing > organelle machinery > pre-mRNA splicing > mitochondrial RNA splicing > group-II intron splicing > splicing factor (MISF26)
Species: Brachypodium distachyon
Database: MapMan bin assignment (PLAZA 5.0)
Identifier: 16.11.4.2.1.10
Parent bin: RNA processing > organelle machinery > pre-mRNA splicing > mitochondrial RNA splicing > group-II intron splicing

Genes assigned to this bin (1):
- LOC100840510 (pentatricopeptide repeat-containing protein At1g66345, mitochondrial)
